Pathway: Nicotinate and nicotinamide metabolism - Mycolicibacterium goodii
KEGG pathway mgo00760
Organism: Mycolicibacterium goodii (Prokaryotes > Bacteria > Actinomycetota > Mycolicibacterium)
The steps and any description are KEGG's general ones. This genome's genes are matched to them by orthology.
Class: Metabolism > Metabolism of cofactors and vitamins

NAD biosynthesis, aspartate => quinolinate => NAD (module M00115, partly present):
1) L-Aspartate => Iminoaspartate. L-Aspartate + Oxygen <=> Iminoaspartate + Hydrogen peroxide (R00481, EC 1.4.3.16). Catalysed by L-aspartate oxidase: AFA91_23875.
2) Iminoaspartate => Quinolinate. Quinolinate + 2 H2O + Orthophosphate <=> Iminoaspartate + Glycerone phosphate (R04292, EC 2.5.1.72). Catalysed by quinolinate synthase: AFA91_23880.
3) Quinolinate => Nicotinate D-ribonucleotide. Reaction R03348. No gene is listed for this step.
4) Nicotinate D-ribonucleotide <=> Deamino-NAD+. ATP + Nicotinate D-ribonucleotide <=> Diphosphate + Deamino-NAD+ (R03005, EC 2.7.7.18). Catalysed by nicotinate-nucleotide adenylyltransferase: AFA91_17520.
5) Deamino-NAD+ => NAD+. ATP + Deamino-NAD+ + L-Glutamine + H2O <=> AMP + Diphosphate + NAD+ + L-Glutamate (R00257, EC 6.3.5.1). Catalysed by NAD+ synthase (glutamine-hydrolysing): nadE (AFA91_17460).

Further reactions:
- Maleic acid <=> Fumarate (R01087, EC 5.2.1.1). Catalysed by maleate isomerase: AFA91_20420.
- 2,6-Dihydroxypyridine => 2,3,6-Trihydroxypyridine. 2,6-Dihydroxypyridine + Oxygen + NADH + H+ <=> 2,3,6-Trihydroxypyridine + NAD+ + H2O (R04130, EC 1.14.13.10). Catalysed by 2,6-dihydroxypyridine 3-monooxygenase: AFA91_04745.
- Succinate semialdehyde => Succinate. Succinate semialdehyde + NAD+ + H2O <=> Succinate + NADH + H+ (R00713, EC 1.2.1.16). Catalysed by succinate-semialdehyde dehydrogenase / glutarate-semialdehyde dehydrogenase: AFA91_02695, AFA91_04605, AFA91_05560, AFA91_12975, AFA91_13835, AFA91_24850, AFA91_27110.
- Succinate semialdehyde => Succinate. Succinate semialdehyde + NADP+ + H2O <=> Succinate + NADPH + H+ (R00714, EC 1.2.1.16, 1.2.1.79). Catalysed by succinate-semialdehyde dehydrogenase / glutarate-semialdehyde dehydrogenase: AFA91_02695, AFA91_04605, AFA91_05560, AFA91_12975, AFA91_13835, AFA91_24850, AFA91_27110.
- Nicotinate D-ribonucleotide <=> Nicotinate. Nicotinate D-ribonucleotide + Diphosphate + ADP + Orthophosphate <=> Nicotinate + 5-Phospho-alpha-D-ribose 1-diphosphate + ATP + H2O + H+ (R01724, EC 6.3.4.21). Catalysed by nicotinate phosphoribosyltransferase: AFA91_15945.
- Nicotinate D-ribonucleotide => Nicotinate D-ribonucleoside. Nicotinate D-ribonucleotide + H2O <=> Nicotinate D-ribonucleoside + Orthophosphate (R03346, EC 3.1.3.5). Catalysed by 5'-nucleotidase: AFA91_27240; 5'/3'-nucleotidase: AFA91_06035.
- Nicotinate D-ribonucleoside <=> Nicotinate. Nicotinate D-ribonucleoside + Orthophosphate <=> Nicotinate + alpha-D-Ribose 1-phosphate + H+ (R02295, EC 2.4.2.1). Catalysed by purine-nucleoside phosphorylase: AFA91_30415.
- Deamino-NAD+ => Nicotinate D-ribonucleotide. Deamino-NAD+ + H2O <=> AMP + Nicotinate D-ribonucleotide (R03004, EC 3.6.1.22, 3.6.1.9). Catalysed by NAD+ diphosphatase: AFA91_29230; nucleoside triphosphate diphosphatase: AFA91_13605.
- Nicotinamide => Nicotinate. Nicotinamide + H2O <=> Nicotinate + Ammonia (R01268, EC 3.5.1.19). Catalysed by nicotinamidase/pyrazinamidase: AFA91_04830.
- NAD+ => Nicotinamide D-ribonucleotide. NAD+ + H2O <=> AMP + Nicotinamide D-ribonucleotide (R00103, EC 3.6.1.22, 3.6.1.9). Catalysed by NAD+ diphosphatase: AFA91_29230; nucleoside triphosphate diphosphatase: AFA91_13605.
- Nicotinamide D-ribonucleotide <=> NAD+. ATP + Nicotinamide D-ribonucleotide <=> Diphosphate + NAD+ (R00137, EC 2.7.7.18). Catalysed by nicotinate-nucleotide adenylyltransferase: AFA91_17520.
- NAD+ => NADP+. ATP + NAD+ <=> ADP + NADP+ (R00104, EC 2.7.1.23). Catalysed by NAD+ kinase: ppnK (AFA91_21215).
- NAD+ <=> NADP+. NADPH + NAD+ <=> NADP+ + NADH (R00112, EC 1.6.1.1). Catalysed by NAD(P) transhydrogenase: AFA91_25760.
- NAD+ => Nicotinamide. NAD+ + Histone N6-acetyl-L-lysine + H2O <=> Nicotinamide + Histone-L-lysine + O-Acetyl-ADP-ribose + H+ (R10633, EC 2.3.1.286). Catalysed by NAD-dependent protein deacetylase/lipoamidase: AFA91_14725.
- NAD+ => Nicotinamide. NAD+ + Protein N6-acetyl-L-lysine + H2O <=> Nicotinamide + Protein lysine + O-Acetyl-ADP-ribose + H+ (R10634, EC 2.3.1.286). Catalysed by NAD-dependent protein deacetylase/lipoamidase: AFA91_14725.
- NAD+ <=> NADP+. NADPH + NAD+ + H+ <=> NADP+ + NADH + H+ (R13176, EC 7.1.1.1). Catalysed by proton-translocating NAD(P)+ transhydrogenase subunit alpha: AFA91_07450, AFA91_07640, AFA91_07645; proton-translocating NAD(P)+ transhydrogenase subunit beta: pntB (AFA91_07445), AFA91_07635.
- Nicotinamide D-ribonucleotide => Nicotinate D-ribonucleotide. Nicotinamide D-ribonucleotide + H2O <=> Nicotinate D-ribonucleotide + Ammonia (R02322, EC 3.5.1.42). Catalysed by nicotinamide-nucleotide amidase: AFA91_26015.
- Nicotinamide D-ribonucleotide => Nicotinamide-beta-riboside. Nicotinamide D-ribonucleotide + H2O <=> Nicotinamide-beta-riboside + Orthophosphate (R02323, EC 3.1.3.5). Catalysed by 5'-nucleotidase: AFA91_27240; 5'/3'-nucleotidase: AFA91_06035.
- Nicotinamide-beta-riboside <=> Nicotinamide. Nicotinamide-beta-riboside + Orthophosphate <=> Nicotinamide + alpha-D-Ribose 1-phosphate (R02294, EC 2.4.2.1). Catalysed by purine-nucleoside phosphorylase: AFA91_30415.
